Organism: Hordeum vulgare subsp. vulgare
Source: BarleyCyc enzyme list, placed on PMN pathways by enzyme name (computationally predicted pathway/genome database)

Steps:
1. L-phenylalanine => trans-cinnamate + ammonium (EC 4.3.1.25, 4.3.1.24)
   enzyme: phenylalanine ammonia-lyase, encoded by HORVU.MOREX.r3.2HG0132700, HORVU.MOREX.r3.2HG0132820, HORVU.MOREX.r3.2HG0137190, HORVU.MOREX.r3.2HG0137220, HORVU.MOREX.r3.2HG0137270, HORVU.MOREX.r3.2HG0137310, HORVU.MOREX.r3.2HG0137360, HORVU.MOREX.r3.1HG0023150, HORVU.MOREX.r3.2HG0182010, HORVU.MOREX.r3.2HG0182020, HORVU.MOREX.r3.6HG0596580, HORVU.MOREX.r3.2HG0182080, HORVU.MOREX.r3.2HG0182090, HORVU.MOREX.r3.3HG0223740
2. trans-cinnamate + coenzyme A + ATP => (E)-cinnamoyl-CoA + AMP + diphosphate (EC 6.2.1)
   enzyme: cinnamate:CoA ligase, encoded by HORVU.MOREX.r3.5HG0504670, HORVU.MOREX.r3.5HG0504700, HORVU.MOREX.r3.5HG0505490, HORVU.MOREX.r3.4HG0410340, HORVU.MOREX.r3.3HG0329220, HORVU.MOREX.r3.2HG0207130, HORVU.MOREX.r3.2HG0215760

Genes (21): HORVU.MOREX.r3.2HG0132700, HORVU.MOREX.r3.2HG0132820, HORVU.MOREX.r3.2HG0137190, HORVU.MOREX.r3.2HG0137220, HORVU.MOREX.r3.2HG0137270, HORVU.MOREX.r3.2HG0137310, HORVU.MOREX.r3.2HG0137360, HORVU.MOREX.r3.1HG0023150, HORVU.MOREX.r3.2HG0182010, HORVU.MOREX.r3.2HG0182020, HORVU.MOREX.r3.6HG0596580, HORVU.MOREX.r3.2HG0182080, HORVU.MOREX.r3.2HG0182090, HORVU.MOREX.r3.3HG0223740, HORVU.MOREX.r3.5HG0504670, HORVU.MOREX.r3.5HG0504700, HORVU.MOREX.r3.5HG0505490, HORVU.MOREX.r3.4HG0410340, HORVU.MOREX.r3.3HG0329220, HORVU.MOREX.r3.2HG0207130, HORVU.MOREX.r3.2HG0215760

Pathway name: cinnamoyl-CoA biosynthesis

Identifier: PWY-6457
Synonyms: (E)-cinnamoyl-CoA biosynthesis; trans-cinnamoyl-coenzyme A biosynthesis; cinnamoyl-CoA biosynthesis
Pathway class: Aromatic Compound Biosynthesis; Cinnamate Biosynthesis
Linked pathways: salicylate -> volatile benzenoid biosynthesis I (ester formation); benzoyl-CoA -> volatile benzenoid biosynthesis I (ester formation)
Evidence in the reference record: experimental
References: PMID 12502351, 12082112, 12511484, 19896942

Summary (from the reference record of this pathway):
General Background (E)-cinnamoyl-CoA and the closely related compound, 4-coumaroyl-CoA are important precursors to a number of compound classes, including phenylpropanoids, flavonoids, and volatile benzenoids in plants and polyketides in plants and bacteria [PMID 12502351, 19258320]. Members of these classes can play many roles, for instance as defense, signaling, pigment, and aroma compounds. About This Pathway Both (E)-cinnamoyl-CoA and 4-coumaroyl-CoA are derived from trans-cinnamate produced from L-phenylalanine by the activity of a phenylalanine ammonia lysase (PAL). Their only structural difference is the presence of a hydroxyl group in the 4-position on the benzene ring. If the hydroxyl group is added directly to trans-cinnamate, then 4-coumaroyl-CoA can be made without a (E)-cinnamoyl-CoA intermediate (see phenylpropanoid biosynthesis, initial reactions and phenylpropanoid biosynthesis). However, as shown in this pathway, trans-cinnamate can be also be a direct substrate for a CoA ligase. In some cases, the (E)-cinnamoyl-CoA generated by this enzyme may be used directly in secondary metabolic pathways (e.g. benzoate biosynthesis I (CoA-dependent, β-oxidative), pinobanksin biosynthesis), however, it may also be used to produce 4-coumaroyl-CoA through a late hydroxylation (e.g. curcuminoid biosynthesis). Although PAL has been well-characterized in plants since its initial discovery in 1961 [PMID 14458851], it wasn't until much later than an enzyme believed to be responsible for catalyzing the second step in this pathway was first identified in bacteria [PMID 12502351]. In plants, the first step in this pathway is often rate limiting, for example, in the production of flavonoids. Therefore, expression levels and activity levels of PAL are often highly regulated and changes are induced by different stresses (rev. in [PMID 17612622], ex. in [PMID 16456646]).
